Cholesterol biosynthesis in Polysphondylium violaceum

Class: Steroid biosynthesis. Proteins placed by automatic annotation (unreviewed entries).

Member: diphosphomevalonate decarboxylase (EC 4.1.1.33). Genes: CYY_008301 (A0A8J4PNT1)
  (R)-5-diphosphomevalonate + ATP = isopentenyl diphosphate + ADP + CO2 + phosphate [RHEA:23732]
